Organism: Secale cereale
Source: MapMan bin assignment (PLAZA 5.0)

Complex (7):
GWHGASIY002203, GWHGASIY002211, GWHGASIY010206, GWHGASIY016193, GWHGASIY027896, GWHGASIY037527, GWHGASIY037539

Complex (5):
GWHGASIY011894, GWHGASIY015396, GWHGASIY027398, GWHGASIY033086, GWHGASIY035412

Complex (16):
GWHGASIY000833, GWHGASIY000837, GWHGASIY001819, GWHGASIY007652, GWHGASIY019566, GWHGASIY025457, GWHGASIY025739, GWHGASIY026612, GWHGASIY027292, GWHGASIY028115, GWHGASIY032040, GWHGASIY033684, GWHGASIY035957, GWHGASIY036325, GWHGASIY039414, GWHGASIY040237

VPS4-VTA1 complex (5):
GWHGASIY013071, GWHGASIY015288, GWHGASIY020475, GWHGASIY034647, GWHGASIY034933

Factor (15):
GWHGASIY000083 GWHGASIY000090 GWHGASIY003460 GWHGASIY013620 GWHGASIY015590 GWHGASIY015702 GWHGASIY018353 GWHGASIY023002 GWHGASIY027726 GWHGASIY038424 GWHGASIY038425 GWHGASIY041025 GWHGASIY041258 GWHGASIY043869 GWHGASIY043888

MapMan bin: Vesicle trafficking > endocytic trafficking > ESCRT-mediated sorting
Identifier: 22.4.1
Parent bin: Vesicle trafficking > endocytic trafficking
Child terms with annotated genes: Vesicle trafficking > endocytic trafficking > ESCRT-mediated sorting > ESCRT-I complex (7); Vesicle trafficking > endocytic trafficking > ESCRT-mediated sorting > ESCRT-II complex (5); Vesicle trafficking > endocytic trafficking > ESCRT-mediated sorting > ESCRT-III complex (16); Vesicle trafficking > endocytic trafficking > ESCRT-mediated sorting > VPS4-VTA1 ESCRT-disassembly complex (5); Vesicle trafficking > endocytic trafficking > ESCRT-mediated sorting > ESCRT-regulatory factor (ISTL) (15)
